Styrene degradation - Adhaeribacter swui
KEGG pathway aswu00643
Organism: Adhaeribacter swui (Prokaryotes > Bacteria > Bacteroidota > Adhaeribacter)
Genes are placed on KEGG's reference pathway by orthology. The organism may not use every step.
Class: Metabolism > Xenobiotics biodegradation and metabolism

Reactions:
* 4-Fumarylacetoacetate => Fumarate + Acetoacetate. Acetoacetate + Fumarate <=> 4-Fumarylacetoacetate + H2O (R01364, EC 3.7.1.2). Catalysed by fumarylacetoacetase: fahA (HUW51_23390).
* Acrylamide => Acrylic acid. Acrylic acid + Ammonia <=> Acrylamide + H2O (R05551, EC 3.5.1.4). Catalysed by amidase: HUW51_23410.
* 3-Vinylcatechol => 2-Hydroxy-6-oxoocta-2,4,7-trienoate. 3-Vinylcatechol + Oxygen <=> 2-Hydroxy-6-oxoocta-2,4,7-trienoate (R05404, EC 1.13.11.2). Catalysed by catechol 2,3-dioxygenase: HUW51_01970.
* 2-Phenylacetamide => Phenylacetic acid. 2-Phenylacetamide + H2O <=> Phenylacetic acid + Ammonia (R02540, EC 3.5.1.4). Catalysed by amidase: HUW51_23410.
